Glycerolipid metabolism - Halohasta litchfieldiae
KEGG pathway hae00561
Organism: Halohasta litchfieldiae (Prokaryotes > Archaea > Methanobacteriota > Halohasta)
The steps and any description are KEGG's general ones. This genome's genes are matched to them by orthology.
Only part of this genome's gene assignments is listed here.
Class: Metabolism > Lipid metabolism

## Reactions
* Glycerol => sn-Glycerol 3-phosphate. ATP + Glycerol <=> ADP + sn-Glycerol 3-phosphate (R00847, EC 2.7.1.30). Catalysed by glycerol kinase: halTADL_0681, halTADL_0975, halTADL_2249.
* Glycerone => Glycerone phosphate. Phosphoenolpyruvate + Glycerone <=> Pyruvate + Glycerone phosphate (R01012, EC 2.7.1.121). Catalysed by phosphoenolpyruvate---glycerone phosphotransferase subunit DhaK: halTADL_2260; phosphoenolpyruvate---glycerone phosphotransferase subunit DhaL: halTADL_2259; phosphoenolpyruvate---glycerone phosphotransferase subunit DhaM: halTADL_2258.
* D-Glyceraldehyde <=> D-Glycerate. D-Glyceraldehyde + NAD+ + H2O <=> D-Glycerate + NADH + H+ (R01752, EC 1.2.1.3). Catalysed by aldehyde dehydrogenase (NAD+): halTADL_2368, halTADL_2450.
* D-Glycerate => 2-Phospho-D-glycerate. D-Glycerate + ATP <=> 2-Phospho-D-glycerate + ADP (R08572, EC 2.7.1.165). Catalysed by glycerate 2-kinase: halTADL_0171.
